Organism: Loigolactobacillus bifermentans DSM 20003. Proteins placed by automatic annotation (unreviewed entries).

Sub-pathway: isocitrate from oxaloacetate
Step 1 of 2: citrate synthase (unknown stereospecificity) (EC 2.3.3.16); citrate (Si)-synthase (EC 2.3.3.1). Genes: FC07_GL000853 (A0A0R1GJP1)
  oxaloacetate + acetyl-CoA + H2O = citrate + CoA + H(+) [RHEA:16845]
Step 2 of 2: aconitate hydratase (EC 4.2.1.3). Genes: FC07_GL000852 (A0A0R1GJL9)
  citrate = D-threo-isocitrate [RHEA:10336]

Pathway: tricarboxylic acid cycle (carbohydrate metabolism) in Loigolactobacillus bifermentans DSM 20003.
